Biosynthesis of various plant secondary metabolites - Glycocaulis alkaliphilus
KEGG pathway gak00999
Organism: Glycocaulis alkaliphilus (Prokaryotes > Bacteria > Alphaproteobacteria > Glycocaulis)
Derived from the reference map by orthology, which does not show that the pathway is active here.
Only part of this genome's gene assignments is listed here.
Class: Metabolism > Biosynthesis of other secondary metabolites

Reactions:
L-Methionine => S-Adenosyl-L-methionine. Orthophosphate + Diphosphate + S-Adenosyl-L-methionine <=> ATP + L-Methionine + H2O (R00177, EC 2.5.1.6). Catalysed by S-adenosylmethionine synthetase: X907_0178.
3-Dehydroshikimate => 3,5-Dehydroshikimate. 3-Dehydroshikimate + NADP+ <=> 3,5-Dehydroshikimate + NADPH + H+ (R12885, EC 1.1.1.25). Catalysed by shikimate dehydrogenase: X907_0067.
